Inositol phosphate metabolism - Mycolicibacterium fallax
KEGG pathway mfx00562
Organism: Mycolicibacterium fallax (Prokaryotes > Bacteria > Actinomycetota > Mycolicibacterium)
Derived from the reference map by orthology, which does not show that the pathway is active here.
Class: Metabolism > Carbohydrate metabolism

Reactions:
1D-myo-Inositol 3-phosphate => myo-Inositol. 1D-myo-Inositol 3-phosphate + H2O <=> myo-Inositol + Orthophosphate (R01187, EC 3.1.3.25). Catalysed by myo-inositol-1(or 4)-monophosphatase: suhB (MFAL_04650), impA (MFAL_07130).
Inositol 1-phosphate => myo-Inositol. Inositol 1-phosphate + H2O <=> myo-Inositol + Orthophosphate (R01185, EC 3.1.3.25). Catalysed by myo-inositol-1(or 4)-monophosphatase: suhB, impA.
3-Oxopropanoate => Acetyl-CoA. 3-Oxopropanoate + CoA + NAD+ <=> Acetyl-CoA + CO2 + NADH + H+ (R00705, EC 1.2.1.18, 1.2.1.27). Catalysed by malonate-semialdehyde dehydrogenase (acetylating) / methylmalonate-semialdehyde dehydrogenase: mmsA (MFAL_20800).
3-Oxopropanoate => Acetyl-CoA. 3-Oxopropanoate + CoA + NADP+ <=> Acetyl-CoA + CO2 + NADPH + H+ (R00706, EC 1.2.1.18). Catalysed by malonate-semialdehyde dehydrogenase (acetylating) / methylmalonate-semialdehyde dehydrogenase: mmsA.
Glycerone phosphate => D-Glyceraldehyde 3-phosphate. D-Glyceraldehyde 3-phosphate <=> Glycerone phosphate (R01015, EC 5.3.1.1). Catalysed by triosephosphate isomerase (TIM): tpiA (MFAL_06170).
1D-myo-Inositol 3-phosphate => 1-Phosphatidyl-1D-myo-inositol 3-phosphate. 1D-myo-Inositol 3-phosphate + CDP-diacylglycerol <=> 1-Phosphatidyl-1D-myo-inositol 3-phosphate + CMP (R13328, EC 2.7.8.-). Catalysed by phosphatidylinositol phosphate synthase: MFAL_05080.
myo-Inositol 4-phosphate => myo-Inositol. myo-Inositol 4-phosphate + H2O <=> myo-Inositol + Orthophosphate (R01186, EC 3.1.3.25). Catalysed by myo-inositol-1(or 4)-monophosphatase: suhB, impA.
D-Glucose 6-phosphate <=> 1D-myo-Inositol 3-phosphate (R07324, EC 5.5.1.4). Catalysed by myo-inositol-1-phosphate synthase: MFAL_27060.
